# Amino acid metabolism > biosynthesis > aspartate family > aspartate-derived amino acids > methionine > salvage pathway > trifunctional methylthioribulose-1-phosphate dehydratase/enolase/phosphatase (DEP)

Organism: Oryza brachyantha
Source: MapMan bin assignment (PLAZA 5.0)

Genes assigned to this bin (2):
- OB01G10080
- LOC102715061 (probable bifunctional methylthioribulose-1-phosphate dehydratase/enolase-phosphatase E1)

Identifier: 4.1.2.2.6.4.4
Parent bin: Amino acid metabolism > biosynthesis > aspartate family > aspartate-derived amino acids > methionine > salvage pathway
